Pyrimidine synthesis in Nevskia ramosa DSM 11499
Subsystem of AGORA2 Nevskia ramosa DSM 11499, a genome-scale metabolic model of Nevskia ramosa DSM 11499, version 2.01. It holds 10 reactions and 14 genes.
Reactions are grouped by the subsystem they have in other AGORA2 strains.

- 2 ATP + L-glutamine + H2O + Bicarbonate → 2 ADP + Carbamoyl phosphate + L-glutamate + 2 H+ + phosphate in the cytoplasm. Carbamoyl-Phosphate Synthase (Glutamine-Hydrolysing) (EC 6.3.5.5), encoded by g.207204.CDS.240.
- L-aspartate + Carbamoyl phosphate → N-Carbamoyl-L-aspartate + H+ + phosphate in the cytoplasm. aspartate carbamoyltransferase (EC 2.1.3.2), encoded by g.207204.CDS.1926.
- (S)-dihydroorotate + H2O ⇌ N-Carbamoyl-L-aspartate + H+ in the cytoplasm. Dihydroorotase (EC 3.5.2.3), encoded by g.207204.CDS.1083 or g.207204.CDS.3172.
- ATP + L-glutamine + H2O + UTP → ADP + CTP + L-glutamate + 2 H+ + phosphate in the cytoplasm. CTP Synthase (Glutamine) (EC 6.3.4.2), encoded by g.207204.CDS.240 or g.207204.CDS.3161.
- (S)-dihydroorotate + Ubiquinone-8 → Orotate + Ubiquinol-8 in the cytoplasm. dihydoorotic acid dehydrogenase (quinone8) (EC 1.3.5.2), encoded by g.207204.CDS.3471.
- Orotate + 5-Phospho-alpha-D-ribose 1-diphosphate → Orotidine 5-phosphate + Diphosphate in the cytoplasm. Orotidine-5-phosphate pyrophosphate phosphoribosyltransferase (EC 2.4.2.10), encoded by g.207204.CDS.3279 or g.207204.CDS.2345.
- H+ + Orotidine 5-phosphate → CO2 + UMP in the cytoplasm. Orotidine-5-Phosphate Decarboxylase (EC 4.1.1.23), encoded by g.207204.CDS.1270.
- (S)-dihydroorotate + Menaquinone 8 → Menaquinol 8 + Orotate in the cytoplasm. dihydroorotic acid (menaquinone-8) (EC 1.3.5.2), encoded by g.207204.CDS.3471.
- GTP + Thymidine → dTMP + GDP + H+ in the cytoplasm. thymidine kinase GTPThymidine (EC 2.7.1.21), no gene assigned.
- alpha-D-Ribose 5-phosphate + uracil ⇌ H2O + Pseudouridine 5-phosphate in the cytoplasm. yUMP synthetase (EC 4.2.1.70), encoded by (g.207204.CDS.1758 and g.207204.CDS.908) or (g.207204.CDS.3669 and unknown genes and g.207204.CDS.746 and unknown gene and g.207204.CDS.3664).

Genes: g.207204.CDS.1926, g.207204.CDS.240, g.207204.CDS.3161, g.207204.CDS.3471, g.207204.CDS.1083, g.207204.CDS.3172, g.207204.CDS.1270, g.207204.CDS.3279, g.207204.CDS.2345, g.207204.CDS.1758, g.207204.CDS.908, g.207204.CDS.3669, g.207204.CDS.746, g.207204.CDS.3664